A KEGG organism pathway
Organism: Candidatus Micrarchaeum sp. A_DKE (Prokaryotes > Archaea > Microcaldota > Micrarchaeum)
Projected from a reference pathway through KEGG orthologs, so not all of it need apply to this organism.
Only part of this genome's gene assignments is listed here.

[Reaction sequence 1]
Step 1: Dimethylallyl diphosphate + Isopentenyl diphosphate => Geranyl diphosphate. Dimethylallyl diphosphate + Isopentenyl diphosphate <=> Diphosphate + Geranyl diphosphate (R01658, EC 2.5.1.1). Catalysed by geranylgeranyl diphosphate synthase, type I: gds_4 (Micr_00139); geranylgeranyl diphosphate synthase, type II: gds_3 (Micr_00118).
Step 2: Geranyl diphosphate + Isopentenyl diphosphate => trans,trans-Farnesyl diphosphate. Geranyl diphosphate + Isopentenyl diphosphate <=> Diphosphate + trans,trans-Farnesyl diphosphate (R02003, EC 2.5.1.10). Catalysed by geranylgeranyl diphosphate synthase, type I: gds_4; geranylgeranyl diphosphate synthase, type II: gds_3.
Step 3: trans,trans-Farnesyl diphosphate + Isopentenyl diphosphate => Geranylgeranyl diphosphate. trans,trans-Farnesyl diphosphate + Isopentenyl diphosphate <=> Diphosphate + Geranylgeranyl diphosphate (R02061, EC 2.5.1.29). Catalysed by geranylgeranyl diphosphate synthase, type I: gds_4; geranylgeranyl diphosphate synthase, type II: gds_3.

[Reaction sequence 2 (genes listed for only part of it)]
Step 1: Acetyl-CoA <=> Acetoacetyl-CoA. 2 Acetyl-CoA <=> CoA + Acetoacetyl-CoA (R00238, EC 2.3.1.9). Catalysed by acetyl-CoA C-acetyltransferase: Micr_00345.
Step 2: Acetoacetyl-CoA + Acetyl-CoA => (S)-3-Hydroxy-3-methylglutaryl-CoA. (S)-3-Hydroxy-3-methylglutaryl-CoA + CoA <=> Acetyl-CoA + H2O + Acetoacetyl-CoA (R01978, EC 2.3.3.10). Catalysed by hydroxymethylglutaryl-CoA synthase: Micr_00816.
Step 3: (S)-3-Hydroxy-3-methylglutaryl-CoA => (R)-Mevalonate. Reaction R02082 or R02081.
Step 4: (R)-Mevalonate => (R)-5-Phosphomevalonate. Reaction R02245.
Step 5: (R)-5-Phosphomevalonate => trans-Anhydromevalonate 5-phosphate. Reaction R12894.
Step 6: trans-Anhydromevalonate 5-phosphate => Isopentenyl phosphate. Reaction R12895.
Step 7: From the product of step 3: (R)-Mevalonate => (R)-Mevalonate 3-phosphate. (R)-Mevalonate + ATP <=> (R)-Mevalonate 3-phosphate + ADP (R10779, EC 2.7.1.185). Catalysed by mevalonate-3-kinase: Micr_00572.
Step 8: (R)-Mevalonate 3-phosphate => (R)-Mevalonate 3,5-bisphosphate. (R)-Mevalonate 3-phosphate + ATP <=> (R)-Mevalonate 3,5-bisphosphate + ADP (R10780, EC 2.7.1.186). Catalysed by mevalonate-3-phosphate-5-kinase: pgk2_2 (Micr_00573).
Step 9: (R)-Mevalonate 3,5-bisphosphate => Isopentenyl phosphate. (R)-Mevalonate 3,5-bisphosphate <=> Isopentenyl phosphate + CO2 + Orthophosphate (R10781, EC 4.1.1.110). Catalysed by bisphosphomevalonate decarboxylase: Micr_00574.
Step 10: Isopentenyl phosphate => Isopentenyl diphosphate. ATP + Isopentenyl phosphate <=> ADP + Isopentenyl diphosphate (R10093, EC 2.7.4.26). Catalysed by isopentenyl phosphate kinase: Micr_00463.
Step 11: Isopentenyl diphosphate <=> Dimethylallyl diphosphate (R01123, EC 5.3.3.2). Catalysed by isopentenyl-diphosphate Delta-isomerase: fni_2 (Micr_00968).

[Further reactions]
- Geranylgeranyl diphosphate => tritrans,heptacis-Undecaprenyl diphosphate. Geranylgeranyl diphosphate + 7 Isopentenyl diphosphate <=> 7 Diphosphate + tritrans,heptacis-Undecaprenyl diphosphate (R09730, EC 2.5.1.89). Catalysed by tritrans,polycis-undecaprenyl-diphosphate synthase [geranylgeranyl-diphosphate specific]: uppS_2 (Micr_00783).

This pathway is Terpenoid backbone biosynthesis - Candidatus Micrarchaeum sp. A_DKE.
KEGG pathway miy00900
Class: Metabolism > Metabolism of terpenoids and polyketides

[Modules complete in this genome]
- C10-C20 isoprenoid biosynthesis, bacteria (M00364)
- C10-C20 isoprenoid biosynthesis, archaea (M00365)
